Riboflavin biosynthesis in Corallococcus terminator

Class: Cofactor biosynthesis. Proteins placed by automatic annotation (unreviewed entries).

Sub-pathway: 2-hydroxy-3-oxobutyl phosphate from D-ribulose 5-phosphate
Step 1 of 1: 3,4-dihydroxy-2-butanone-4-phosphate synthase (EC 4.1.99.12). Genes: ribB (D7V88_21130, A0A3A8ING2)
  D-ribulose 5-phosphate = (2S)-2-hydroxy-3-oxobutyl phosphate + formate + H(+) [RHEA:18457]

Sub-pathway: 5-amino-6-(D-ribitylamino)uracil from GTP
Step 1 of 4: GTP cyclohydrolase II (EC 3.5.4.25). Genes: ribA (D7V88_30395, A0A3A8I3K3), ribA (D7V88_23930, A0A3A8J1U6)
  GTP + 4 H2O = 2,5-diamino-6-hydroxy-4-(5-phosphoribosylamino)-pyrimidine + formate + 2 phosphate + 3 H(+) [RHEA:23704]
Step 2 of 4: diaminohydroxyphosphoribosylaminopyrimidine deaminase (EC 3.5.4.26); 5-amino-6-(5-phosphoribosylamino)uracil reductase (EC 1.1.1.193). Genes: ribD (D7V88_10695, A0A3A8JEF4)
  2,5-diamino-6-hydroxy-4-(5-phosphoribosylamino)-pyrimidine + H2O + H(+) = 5-amino-6-(5-phospho-D-ribosylamino)uracil + NH4(+) [RHEA:21868]
  5-amino-6-(5-phospho-D-ribitylamino)uracil + NADP(+) = 5-amino-6-(5-phospho-D-ribosylamino)uracil + NADPH + H(+) [RHEA:17845]

Sub-pathway: riboflavin from 2-hydroxy-3-oxobutyl phosphate and 5-amino-6-(D-ribitylamino)uracil
Step 1 of 2: 6,7-dimethyl-8-ribityllumazine synthase (EC 2.5.1.78). Genes: ribH (D7V88_10685, A0A3A8J4L1)
  (2S)-2-hydroxy-3-oxobutyl phosphate + 5-amino-6-(D-ribitylamino)uracil = 6,7-dimethyl-8-(1-D-ribityl)lumazine + phosphate + 2 H2O + H(+) [RHEA:26152]

Not placed at a step:
Other members. Genes: ribD (D7V88_23935, A0A3A8IJ70), D7V88_07425 (A0A3A8J8H0)
